Alpha-ribazole biosynthesis in Moraxella caviae

Class: Nucleoside biosynthesis. Proteins placed by automatic annotation (unreviewed entries).

Sub-pathway: alpha-ribazole from 5,6-dimethylbenzimidazole
Step 1 of 2: nicotinate-nucleotide--dimethylbenzimidazole phosphoribosyltransferase (EC 2.4.2.21). Genes: cobT (B0181_00300, A0A1T0ADN6)
  5,6-dimethylbenzimidazole + nicotinate beta-D-ribonucleotide = alpha-ribazole 5'-phosphate + nicotinate + H(+) [RHEA:11196]
